Nicotinate and nicotinamide metabolism - Pectobacterium quasiaquaticum
KEGG pathway pqu00760
Organism: Pectobacterium quasiaquaticum (Prokaryotes > Bacteria > Enterobacteria > Pectobacterium)
Projected from a reference pathway through KEGG orthologs, so not all of it need apply to this organism.
Class: Metabolism > Metabolism of cofactors and vitamins

[NAD biosynthesis, aspartate => quinolinate => NAD (module M00115, complete in this genome)]
1. L-Aspartate => Iminoaspartate. L-Aspartate + Oxygen <=> Iminoaspartate + Hydrogen peroxide (R00481, EC 1.4.3.16). Catalysed by L-aspartate oxidase: nadB (IG609_005315).
2. Iminoaspartate => Quinolinate. Quinolinate + 2 H2O + Orthophosphate <=> Iminoaspartate + Glycerone phosphate (R04292, EC 2.5.1.72). Catalysed by quinolinate synthase: nadA (IG609_013920).
3. Quinolinate => Nicotinate D-ribonucleotide. Nicotinate D-ribonucleotide + Diphosphate + CO2 <=> Quinolinate + 5-Phospho-alpha-D-ribose 1-diphosphate (R03348, EC 2.4.2.19). Catalysed by nicotinate-nucleotide pyrophosphorylase (carboxylating): nadC (IG609_016855).
4. Nicotinate D-ribonucleotide <=> Deamino-NAD+. ATP + Nicotinate D-ribonucleotide <=> Diphosphate + Deamino-NAD+ (R03005, EC 2.7.7.1, 2.7.7.18). Catalysed by nicotinate-nucleotide adenylyltransferase: nadD (IG609_014325); HTH-type transcriptional regulator, transcriptional repressor of NAD biosynthesis genes: nadR (IG609_002445).
5. Deamino-NAD+ => NAD+. ATP + Deamino-NAD+ + Ammonia <=> AMP + Diphosphate + NAD+ (R00189, EC 6.3.1.5). Catalysed by NAD+ synthase: nadE (IG609_009380).

[Further reactions]
- Succinate semialdehyde => Succinate. Succinate semialdehyde + NAD+ + H2O <=> Succinate + NADH + H+ (R00713, EC 1.2.1.16). Catalysed by succinate-semialdehyde dehydrogenase / glutarate-semialdehyde dehydrogenase: IG609_010765.
- Succinate semialdehyde => Succinate. Succinate semialdehyde + NADP+ + H2O <=> Succinate + NADPH + H+ (R00714, EC 1.2.1.16, 1.2.1.79). Catalysed by succinate-semialdehyde dehydrogenase / glutarate-semialdehyde dehydrogenase: IG609_010765.
- Nicotinate D-ribonucleotide <=> Nicotinate. Nicotinate D-ribonucleotide + Diphosphate + ADP + Orthophosphate <=> Nicotinate + 5-Phospho-alpha-D-ribose 1-diphosphate + ATP + H2O + H+ (R01724, EC 6.3.4.21). Catalysed by nicotinate phosphoribosyltransferase: pncB (IG609_008545).
- Nicotinate D-ribonucleotide => Nicotinate D-ribonucleoside. Nicotinate D-ribonucleotide + H2O <=> Nicotinate D-ribonucleoside + Orthophosphate (R03346, EC 3.1.3.5). Catalysed by 5'-nucleotidase / UDP-sugar diphosphatase: IG609_014675.
- Nicotinate D-ribonucleoside <=> Nicotinate. Nicotinate D-ribonucleoside + Orthophosphate <=> Nicotinate + alpha-D-Ribose 1-phosphate + H+ (R02295, EC 2.4.2.1). Catalysed by purine-nucleoside phosphorylase: deoD (IG609_003135).
- Deamino-NAD+ => Nicotinate D-ribonucleotide. Deamino-NAD+ + H2O <=> AMP + Nicotinate D-ribonucleotide (R03004, EC 3.6.1.22, 3.6.1.9). Catalysed by NAD+ diphosphatase: nudC (IG609_001105); nucleoside triphosphate diphosphatase: mazG (IG609_003905).
- Nicotinamide => Nicotinate. Nicotinamide + H2O <=> Nicotinate + Ammonia (R01268, EC 3.5.1.19). Catalysed by nicotinamidase/pyrazinamidase: pncA (IG609_009725).
- NAD+ => Nicotinamide D-ribonucleotide. NAD+ + H2O <=> AMP + Nicotinamide D-ribonucleotide (R00103, EC 3.6.1.22, 3.6.1.9). Catalysed by NAD+ diphosphatase: nudC; nucleoside triphosphate diphosphatase: mazG.
- Nicotinamide D-ribonucleotide <=> NAD+. ATP + Nicotinamide D-ribonucleotide <=> Diphosphate + NAD+ (R00137, EC 2.7.7.1, 2.7.7.18). Catalysed by nicotinate-nucleotide adenylyltransferase: nadD; HTH-type transcriptional regulator, transcriptional repressor of NAD biosynthesis genes: nadR.
- NAD+ => NADP+. ATP + NAD+ <=> ADP + NADP+ (R00104, EC 2.7.1.23). Catalysed by NAD+ kinase: nadK (IG609_016295).
- NAD+ <=> NADP+. NADPH + NAD+ <=> NADP+ + NADH (R00112, EC 1.6.1.1). Catalysed by NAD(P) transhydrogenase: sthA (IG609_000810).
- NAD+ => Nicotinamide. NAD+ + Histone N6-acetyl-L-lysine + H2O <=> Nicotinamide + Histone-L-lysine + O-Acetyl-ADP-ribose + H+ (R10633, EC 2.3.1.286). Catalysed by NAD-dependent protein deacetylase/lipoamidase: cobB (IG609_012085).
- NAD+ => Nicotinamide. NAD+ + Protein N6-acetyl-L-lysine + H2O <=> Nicotinamide + Protein lysine + O-Acetyl-ADP-ribose + H+ (R10634, EC 2.3.1.286). Catalysed by NAD-dependent protein deacetylase/lipoamidase: cobB.
- NAD+ <=> NADP+. NADPH + NAD+ + H+ <=> NADP+ + NADH + H+ (R13176, EC 7.1.1.1). Catalysed by proton-translocating NAD(P)+ transhydrogenase subunit alpha: pntA (IG609_010415); proton-translocating NAD(P)+ transhydrogenase subunit beta: pntB (IG609_010410).
- Nicotinamide D-ribonucleotide => Nicotinate D-ribonucleotide. Nicotinamide D-ribonucleotide + H2O <=> Nicotinate D-ribonucleotide + Ammonia (R02322, EC 3.5.1.42). Catalysed by nicotinamide-nucleotide amidase: pncC (IG609_004825).
- Nicotinamide D-ribonucleotide => Nicotinamide-beta-riboside. Nicotinamide D-ribonucleotide + H2O <=> Nicotinamide-beta-riboside + Orthophosphate (R02323, EC 3.1.3.5). Catalysed by 5'-nucleotidase / UDP-sugar diphosphatase: IG609_014675.
- Nicotinamide-beta-riboside <=> Nicotinamide. Nicotinamide-beta-riboside + Orthophosphate <=> Nicotinamide + alpha-D-Ribose 1-phosphate (R02294, EC 2.4.2.1). Catalysed by purine-nucleoside phosphorylase: deoD.
- Nicotinamide-beta-riboside => Nicotinamide D-ribonucleotide. ATP + Nicotinamide-beta-riboside <=> ADP + Nicotinamide D-ribonucleotide (R02324, EC 2.7.1.22). Catalysed by HTH-type transcriptional regulator, transcriptional repressor of NAD biosynthesis genes: nadR.

[Modules complete in this genome]
- NAD biosynthesis, aspartate => quinolinate => NAD (M00115)
